Beta-alanine metabolism in Blautia hydrogenotrophica ERR1022315
Subsystem of AGORA2 Blautia hydrogenotrophica ERR1022315, a genome-scale metabolic model of Blautia hydrogenotrophica ERR1022315, version 2.01. It holds 3 reactions and 2 genes.

- 4-Aminobutanal + H2O + NAD+ → 4-Aminobutanoate + 2 H+ + NADH in the cytosol. Aminobutyraldehyde Dehydrogenase (EC 1.2.1.-, 1.2.1.19, 1.2.1.3), encoded by ERR1022315.contigs.RAST.CDS.2105 or ERR1022315.contigs.RAST.CDS.3095.
- 4-Aminobutanal + H2O + NADP+ ⇌ 4-Aminobutanoate + 2 H+ + NADPH in the cytosol. 4-Aminobutyraldehyde:nad[c]+ oxidoreductase (EC 1.2.1.3), encoded by ERR1022315.contigs.RAST.CDS.2105 or ERR1022315.contigs.RAST.CDS.3095.
- beta-Aminopropion aldehyde + H2O + NAD+ → beta-alanine + 2 H+ + NADH in the cytosol. Beta-Aminopropion Aldehyde:NAD+ Oxidoreductase, encoded by ERR1022315.contigs.RAST.CDS.2105 or ERR1022315.contigs.RAST.CDS.3095.

Genes: ERR1022315.contigs.RAST.CDS.2105, ERR1022315.contigs.RAST.CDS.3095